One subsystem of 2094119.3 (emmamglass/ProbioticsAndWomensHealth), a genome-scale metabolic model of Mycobacterium basiliense: 14 reactions and 32 genes.
The model file names no subsystems; reactions are grouped by the subsystem or pathway that their identifiers have in BiGG, VMH, KEGG or MetaCyc, so a group may be only a fragment of its pathway.
The model names genes by KEGG entries, such as mmi:MMAR_0359. These are probably homologs, not this organism's own genes.

- Imidazole acetaldehyde + H2O + NAD <-> 4-Imidazoleacetate + NADH + 2 H+ in the cytosol. Imidazole acetaldehyde:NAD+ oxidoreductase (EC 1.2.1.3), encoded by mmi:MMAR_0359 or mmi:MMAR_4714 or mmi:MMAR_3965 or mkn:MKAN_20970 or mmi:MMAR_0472 or mmae:MMARE11_41390 or mkn:MKAN_11260 or mit:OCO_12500 or bph:Bphy_4700.
- 4-Imidazolone-5-propanoate + H2O -> N-Formimino-L-glutamate in the cytosol. 4-imidazolone-5-propanoate amidohydrolase (EC 3.5.2.7), encoded by mgo:AFA91_32820 or pdz:HHA33_12640 or dor:Desor_5049 or pse:NH8B_4083.
- 3-Methylhistamine + H2O + O2 -> Methylimidazoleacetaldehyde + NH3 + H2O2 in the cytosol. N-Methylhistamine:Oxygen Oxidoreductase (Deaminating) (Copper-Containing) (EC 1.4.3.4), encoded by mmae:MMARE11_13560 or sesp:BN6_59250 or mhad:B586_07225.
- ATP + PRPP -> PPi + H+ + Phosphoribosyl-ATP in the cytosol. Phosphoribosyladenosine Triphosphate:Pyrophosphate Phosphoribosyltransferase (EC 2.4.2.17), encoded by mli:MULP_03362.
- Phosphoribosyl-ATP + H2O -> PPi + 2 H+ + Phosphoribosyl-AMP in the cytosol. Phosphoribosyl-Atp Pyrophosphatase (EC 3.6.1.31), encoded by mul:MUL_2353.
- Phosphoribosyl-AMP + H2O <-> phosphoribosylformiminoaicar-phosphate in the cytosol. 1-(5-phospho-D-ribosyl)-AMP 1,6-hydrolase (EC 3.5.4.19), encoded by mit:OCO_30220.
- phosphoribosylformiminoaicar-phosphate <-> phosphoribulosylformimino-AICAR-phosphate in the cytosol. 1-(5-Phosphoribosyl)-5-[(5-Phosphoribosylamino)Methylideneamino]Imidazole-4-Carboxamide Ketol-Isomerase (EC 5.3.1.16), encoded by dau:Daud_1623.
- phosphoribulosylformimino-AICAR-phosphate + L-Glutamine -> D-erythro-imidazol-glycerol-phosphate + AICAR + L-Glutamate + H+ in the cytosol. GLUTAMIDOTRANS-RXN (EC 2.4.2.-, 4.1.3.-, 4.3.2.10), encoded by mhad:B586_12780 or mcz:BN45_40073.
- imidazole acetol-phosphate + L-Glutamate <-> L-histidinol-phosphate + 2-Oxoglutarate in the cytosol. 5-Amino-2-oxopentanoate:2-oxoglutarate aminotransferase (EC 2.6.1.9), encoded by mhad:B586_03185 or mmi:MMAR_2396 or mmae:MMARE11_32090.
- H2O + L-histidinol-phosphate -> L-Histidinol + Phosphate in the cytosol. HISTIDPHOS-RXN (EC 3.1.3.15), encoded by mkn:MKAN_22365 or pary:A4V02_02875.
- NAD + L-Histidinol <-> NADH + H+ + L-Histidinal in the cytosol. Histidinol dehydrogenase (EC 1.1.1.23), encoded by mkn:MKAN_27845.
- L-Histidinal + H2O + NAD <-> NADH + 2 H+ + L-Histidine in the cytosol. Histidinal dehydrogenase (EC 1.1.1.23), encoded by mkn:MKAN_27845.
- L-Histidine + 3 S-Adenosyl-L-methionine <-> Hercynine + 3 S-Adenosyl-homocysteine + 3 H+ in the cytosol. S-adenosyl-L-methionine:L-histidine Nalpha-methyltransferase (EC 2.1.1.44), encoded by alo:CRK56189 or scl:sce7073 or mkn:MKAN_13320.
- D-erythro-imidazol-glycerol-phosphate -> H2O + imidazole acetol-phosphate in the cytosol. D-erythro-1-(Imidazol-4-yl)glycerol 3-phosphate hydro-lyase (EC 4.2.1.19), encoded by mul:MUL_1574.

Genes: mmi:MMAR_0359, mmi:MMAR_4714, mmi:MMAR_3965, mkn:MKAN_20970, mmi:MMAR_0472, mmae:MMARE11_41390, mkn:MKAN_11260, mit:OCO_12500, bph:Bphy_4700, mhad:B586_12780, mcz:BN45_40073, mhad:B586_03185, mmi:MMAR_2396, mmae:MMARE11_32090, mgo:AFA91_32820, pdz:HHA33_12640, dor:Desor_5049, pse:NH8B_4083, mmae:MMARE11_13560, sesp:BN6_59250, mhad:B586_07225, alo:CRK56189, scl:sce7073, mkn:MKAN_13320, mkn:MKAN_22365, pary:A4V02_02875, dau:Daud_1623, mit:OCO_30220, mkn:MKAN_27845, mul:MUL_2353, mul:MUL_1574, mli:MULP_03362

Subsystem: Histidine metabolism